Organism: Avicennia marina
Source: MapMan bin assignment (PLAZA 5.0)

Genes assigned to this bin (3):
- MSTRG.13149
- MSTRG.13150
- MSTRG.7231

MapMan bin: Lipid metabolism > lipid degradation > phospholipase activities > phospholipase A2 activities > phospholipase A2 (pPLA2-I)
Identifier: 5.7.2.2.2
Parent bin: Lipid metabolism > lipid degradation > phospholipase activities > phospholipase A2 activities
